A KEGG organism pathway
Organism: Bacillus methanolicus (Prokaryotes > Bacteria > Bacilli > Bacillus)
The steps and any description are KEGG's general ones. This genome's genes are matched to them by orthology.

Reactions:
  2-Oxo-3-hydroxy-4-phosphobutanoate <=> O-Phospho-4-hydroxy-L-threonine. O-Phospho-4-hydroxy-L-threonine + 2-Oxoglutarate <=> 2-Oxo-3-hydroxy-4-phosphobutanoate + L-Glutamate (R05085, EC 2.6.1.52). Catalysed by phosphoserine aminotransferase: serC (BMMGA3_04075).
  D-Ribose 5-phosphate + D-Glyceraldehyde 3-phosphate + L-Glutamine => Pyridoxal phosphate. D-Ribose 5-phosphate + D-Glyceraldehyde 3-phosphate + L-Glutamine <=> Pyridoxal phosphate + L-Glutamate + 3 H2O + Orthophosphate (R10089, EC 4.3.3.6). Catalysed by pyridoxal 5'-phosphate synthase pdxS subunit: pdxS (BMMGA3_00080); pyridoxal 5'-phosphate synthase pdxT subunit: pdxT (BMMGA3_00085).
  O-Phospho-4-hydroxy-L-threonine => 4-Hydroxy-L-threonine. O-Phospho-4-hydroxy-L-threonine + H2O <=> 4-Hydroxy-L-threonine + Orthophosphate (R05086, EC 4.2.3.1). Catalysed by threonine synthase: thrC (BMMGA3_14220).
  Pyridoxal => Pyridoxal phosphate. ATP + Pyridoxal <=> ADP + Pyridoxal phosphate (R00174, EC 2.7.1.35). Catalysed by pyridoxine kinase: pdxK (BMMGA3_16310).
  Pyridoxine => Pyridoxine phosphate. ATP + Pyridoxine <=> ADP + Pyridoxine phosphate (R01909, EC 2.7.1.35). Catalysed by pyridoxine kinase: pdxK.
  Pyridoxamine => Pyridoxamine phosphate. ATP + Pyridoxamine <=> ADP + Pyridoxamine phosphate (R02493, EC 2.7.1.35). Catalysed by pyridoxine kinase: pdxK.

This pathway is Vitamin B6 metabolism - Bacillus methanolicus.
KEGG pathway bmet00750
Class: Metabolism > Metabolism of cofactors and vitamins

Modules complete in this genome:
  Pyridoxal phosphate biosynthesis, R5P + glyceraldehyde-3P + glutamine => pyridoxal-P (M00916)
